Gut microbiome atlas model msp_0851: Glycerophospholipid metabolism
Organism: unclassified Clostridiales Family XIII. Incertae Sedis (metagenomic species pangenome msp_0851)
11 reactions.
The model file names no subsystems; reactions are grouped by the subsystem or pathway that their identifiers have in BiGG, VMH, KEGG or MetaCyc, so a group may be only a fragment of its pathway.

1. sn-Glycerol-3-phosphate:NAD+ 2-oxidoreductase (rxn00611), EC 1.1.1.8, 1.1.1.94, 1.1.1.261
   NADH + H+ + Glycerone-phosphate → NAD + Glycerol-3-phosphate  (cytosol)

2. CTP:sn-glycerol-3-phosphate cytidylyltransferase (rxn00621), EC 2.7.7.39
   CTP + Glycerol-3-phosphate ⇌ PPi + CDPglycerol  (cytosol)

3. CDPdiacylglycerol:sn-glycerol-3-phosphate 3-phosphatidyltransferase (rxn06045), EC 2.7.8.5
   Glycerol-3-phosphate + CDP-diacylglycerol → CMP + Phosphatidylglycerophosphate  (cytosol)

4. sn-Glycero-3-phosphocholine glycerophosphohydrolase (rxn00758), EC 3.1.4.2, 3.1.4.46
   H2O + Glycerophosphocholine → Glycerol-3-phosphate + Choline  (cytosol)

5. sn-Glycero-3-phosphoethanolamine glycerophosphohydrolase (rxn01073), EC 3.1.4.2, 3.1.4.46
   H2O + Glycerophosphoethanolamine → Glycerol-3-phosphate + Aminoethanol  (cytosol)

6. CTP:phosphatidate cytidyltransferase (rxn06043), EC 2.7.7.41
   CTP + 1,2-diacyl-sn-glycerol 3-phosphate ⇌ PPi + CDP-diacylglycerol  (cytosol)

7. rxn06081, EC 2.7.8.-
   CDP-diacylglycerol + Phosphatidylglycerol → CMP + Cardiolipin  (cytosol)

8. cardiolipin synthase (rxn07267), EC 2.7.8.-
   2 Phosphatidylglycerol ⇌ Glycerol + Cardiolipin  (cytosol)

9. S-Adenosyl-L-methionine:ethanolamine-phosphate N-methyltransferase (rxn01478), EC 2.1.1.103
   S-Adenosyl-L-methionine + Phosphoethanolamine → S-Adenosyl-homocysteine + H+ + N-Methylethanolamine phosphate  (cytosol)

10. S-Adenosyl-L-methionine:phosphodimethylethanolamine (rxn04682), EC 2.1.1.103
   S-Adenosyl-homocysteine + H+ + Phosphocholine → S-Adenosyl-L-methionine + Phosphodimethylethanolamine  (cytosol)

11. S-Adenosyl-L-methionine:methylethanolamine phosphate (rxn04681), EC 2.1.1.103
   S-Adenosyl-L-methionine + N-Methylethanolamine phosphate → S-Adenosyl-homocysteine + H+ + Phosphodimethylethanolamine  (cytosol)